# Benzoate degradation - Glutamicibacter nicotianae
KEGG pathway gnc00362
Organism: Glutamicibacter nicotianae (Prokaryotes > Bacteria > Actinomycetota > Glutamicibacter)
The steps and any description are KEGG's general ones. This genome's genes are matched to them by orthology.
Class: Metabolism > Xenobiotics biodegradation and metabolism

Catechol ortho-cleavage, catechol => 3-oxoadipate (module M00568, partly present)
(1) Catechol => cis,cis-Muconate. Catechol + Oxygen <=> cis,cis-Muconate (R00817, EC 1.13.11.1). Catalysed by catechol 1,2-dioxygenase: catA (QQS42_16745).
(2) cis,cis-Muconate <=> (S)-5-Oxo-2,5-dihydrofuran-2-acetate. Reaction R06989. No gene is listed for this step.
(3) (S)-5-Oxo-2,5-dihydrofuran-2-acetate <=> 2-Oxo-2,3-dihydrofuran-5-acetate (R06990, EC 5.3.3.4). Catalysed by muconolactone D-isomerase: catC (QQS42_16740).
(4) 2-Oxo-2,3-dihydrofuran-5-acetate => 3-Oxoadipate. 2-Oxo-2,3-dihydrofuran-5-acetate + H2O <=> 3-Oxoadipate (R02991, EC 3.1.1.24). Catalysed by 3-oxoadipate enol-lactonase: QQS42_02005.

Further reactions
  Catechol => 2-Hydroxymuconate semialdehyde. Catechol + Oxygen <=> 2-Hydroxymuconate semialdehyde (R00816, EC 1.13.11.2). Catalysed by catechol 2,3-dioxygenase: QQS42_01255; catechol 2,3-dioxygenase: QQS42_07610.
  2-Hydroxy-2,4-pentadienoate => 4-Hydroxy-2-oxopentanoate. 2-Hydroxy-2,4-pentadienoate + H2O <=> 4-Hydroxy-2-oxopentanoate (R02601, EC 4.2.1.80). Catalysed by 2-keto-4-pentenoate hydratase: QQS42_16575.
  2-Hydroxymuconate <=> gamma-Oxalocrotonate (R03966, EC 5.3.2.6). Catalysed by 4-oxalocrotonate tautomerase: QQS42_14875.
  3-Oxoadipate => 3-Oxoadipyl-CoA. Succinyl-CoA + 3-Oxoadipate <=> Succinate + 3-Oxoadipyl-CoA (R02990, EC 2.8.3.6). Catalysed by 3-oxoadipate CoA-transferase, alpha subunit: QQS42_02145; 3-oxoadipate CoA-transferase, beta subunit: QQS42_02150.
  3-Oxoadipyl-CoA => Succinyl-CoA + Acetyl-CoA. Succinyl-CoA + Acetyl-CoA <=> CoA + 3-Oxoadipyl-CoA (R00829, EC 2.3.1.16). Catalysed by acetyl-CoA acyltransferase: QQS42_10315.
  3,4-Dihydroxybenzoate => 3-Carboxy-cis,cis-muconate. 3,4-Dihydroxybenzoate + Oxygen <=> 3-Carboxy-cis,cis-muconate (R01631, EC 1.13.11.3). Catalysed by protocatechuate 3,4-dioxygenase, alpha subunit: pcaG (QQS42_02015); protocatechuate 3,4-dioxygenase, beta subunit: pcaH (QQS42_02020).
  3-Carboxy-cis,cis-muconate => 2-Carboxy-2,5-dihydro-5-oxofuran-2-acetate. 2-Carboxy-2,5-dihydro-5-oxofuran-2-acetate <=> 3-Carboxy-cis,cis-muconate (R03307, EC 5.5.1.2). Catalysed by 3-carboxy-cis,cis-muconate cycloisomerase: QQS42_02010.
  2-Carboxy-2,5-dihydro-5-oxofuran-2-acetate <=> 2-Oxo-2,3-dihydrofuran-5-acetate. 2-Carboxy-2,5-dihydro-5-oxofuran-2-acetate <=> 2-Oxo-2,3-dihydrofuran-5-acetate + CO2 (R03470, EC 4.1.1.44). Catalysed by 4-carboxymuconolactone decarboxylase: pcaC (QQS42_02000).
  4-Hydroxybenzoate <=> 3,4-Dihydroxybenzoate. 4-Hydroxybenzoate + Oxygen + NADPH + H+ <=> 3,4-Dihydroxybenzoate + NADP+ + H2O (R01298, EC 1.14.13.2). Catalysed by p-hydroxybenzoate 3-monooxygenase: QQS42_02025.
  3-Oxopimeloyl-CoA => Glutaryl-CoA. 3-Oxopimeloyl-CoA + CoA <=> Glutaryl-CoA + Acetyl-CoA (R05586, EC 2.3.1.16). Catalysed by acetyl-CoA acyltransferase: QQS42_10315.
  Glutaryl-CoA => Crotonoyl-CoA. Glutaryl-CoA + Electron-transferring flavoprotein <=> Crotonoyl-CoA + Reduced electron-transferring flavoprotein + CO2 (R02488, EC 1.3.8.6). Catalysed by glutaryl-CoA dehydrogenase: QQS42_11355, QQS42_13380, QQS42_16860, QQS42_00965, QQS42_02045, QQS42_03195.
  (S)-3-Hydroxybutanoyl-CoA => Acetoacetyl-CoA. (S)-3-Hydroxybutanoyl-CoA + NADP+ <=> Acetoacetyl-CoA + NADPH + H+ (R01976, EC 1.1.1.157). Catalysed by 3-hydroxybutyryl-CoA dehydrogenase: QQS42_12440, QQS42_16840, QQS42_03205.
  Acetoacetyl-CoA => Acetyl-CoA. 2 Acetyl-CoA <=> CoA + Acetoacetyl-CoA (R00238, EC 2.3.1.16, 2.3.1.9). Catalysed by acetyl-CoA C-acetyltransferase: QQS42_08125, QQS42_09740, QQS42_11345, QQS42_14525; acetyl-CoA acyltransferase: QQS42_10315.
  4-Methoxybenzoate => 4-Hydroxybenzoate. 4-Methoxybenzoate + Reduced acceptor + Oxygen <=> 4-Hydroxybenzoate + Formaldehyde + Acceptor + H2O (R01306, EC 1.14.99.15). Catalysed by 4-methoxybenzoate monooxygenase (O-demethylating): QQS42_06460.
  3-Sulfocatechol => 2-Hydroxymuconate. 3-Sulfocatechol + Oxygen + H2O <=> 2-Hydroxymuconate + Sulfite (R07795, EC 1.13.11.2). Catalysed by catechol 2,3-dioxygenase: QQS42_01255; catechol 2,3-dioxygenase: QQS42_07610.
